Hexose metabolism in Duganella vulcania

Class: Carbohydrate metabolism. Proteins placed by automatic annotation (unreviewed entries).

Member: aldose 1-epimerase (EC 5.1.3.3). Genes: GTP81_13730 (A0A845HGL7)
  alpha-D-glucose = beta-D-glucose [RHEA:10264]
